MapMan bin: Nutrient uptake > metal homeostasis > iron > regulation > bHLH-IVa-class iron homeostasis regulator
Species: Panicum hallii
Database: MapMan bin assignment (PLAZA 5.0)
Identifier: 25.4.2.1.7
Parent bin: Nutrient uptake > metal homeostasis > iron > regulation

Genes assigned to this bin (8):
Pahal.3G111800, Pahal.3G508700, Pahal.8G069300, Pahal.9G106400, Pahal.9G139200, Pahal.9G139300, Pahal.9G139400, Pahal.9G543500
